One subsystem of EMBL GEMs Zunongwangia atlantica 22II14 10F7, a genome-scale metabolic model of Zunongwangia atlantica 22II14 10F7: 37 reactions and 29 genes.
The model file names no subsystems; reactions are grouped by the subsystem or pathway that their identifiers have in BiGG, VMH, KEGG or MetaCyc, so a group may be only a fragment of its pathway.

1. Acetaldehyde reversible transport
   Acetaldehyde [extracellular space] <=> Acetaldehyde [cytosol]
   Genes: none (spontaneous)

2. L alanine reversible transport via proton symport
   L-Alanine [extracellular space] + H+ [extracellular space] <=> L-Alanine [cytosol] + H+ [cytosol]
   Genes: WP_084839973.1

3. Alanine-Sodium symporter
   L-Alanine [extracellular space] + Sodium [extracellular space] => L-Alanine [cytosol] + Sodium [cytosol]
   Genes: WP_084839952.1 or WP_084839973.1

4. ARGtiDF
   L-Arginine [extracellular space] <=> L-Arginine [cytosol]
   Genes: WP_013073442.1

5. Choline transport via proton symport
   Choline [extracellular space] + H+ [extracellular space] <=> Choline [cytosol] + H+ [cytosol]
   Genes: WP_084840986.1

6. CO2 transporter via diffusion
   CO2 [extracellular space] <=> CO2 [cytosol]
   Genes: none (spontaneous)

7. Deoxyadenosine transport in via proton symport
   Deoxyadenosine [extracellular space] + H+ [extracellular space] => Deoxyadenosine [cytosol] + H+ [cytosol]
   Genes: WP_084839688.1

8. Deoxycytidine transport in via proton symport
   Deoxycytidine [extracellular space] + H+ [extracellular space] => Deoxycytidine [cytosol] + H+ [cytosol]
   Genes: WP_084839688.1

9. Deoxyuridine transport in via proton symport
   Deoxyuridine [extracellular space] + H+ [extracellular space] => Deoxyuridine [cytosol] + H+ [cytosol]
   Genes: WP_084839688.1

10. L-fucose transport via proton symport
   L-Fucose [extracellular space] + H+ [extracellular space] <=> L-Fucose [cytosol] + H+ [cytosol]
   Genes: WP_084842008.1

11. D-glucose transport in via proton symport
   D-Glucose [extracellular space] + H+ [extracellular space] => D-Glucose [cytosol] + H+ [cytosol]
   Genes: WP_084842345.1 or WP_084842812.1

12. Glyceraldehyde facilitated diffusion
   D-Glyceraldehyde [extracellular space] <=> D-Glyceraldehyde [cytosol]
   Genes: WP_084840381.1

13. Glycolate transport via proton symport, reversible
   Glycolate [extracellular space] + H+ [extracellular space] <=> Glycolate [cytosol] + H+ [cytosol]

14. Glycerol transport via channel
   Glycerol [cytosol] <=> Glycerol [extracellular space]
   Genes: WP_084840381.1

15. Glycine reversible transport via proton symport
   Glycine [extracellular space] + H+ [extracellular space] <=> Glycine [cytosol] + H+ [cytosol]
   Genes: WP_084839973.1

16. Glutathione transport
   Reduced glutathione [extracellular space] => Reduced glutathione [cytosol]

17. H2O transport via diffusion
   H2O [extracellular space] <=> H2O [cytosol]
   Genes: none (spontaneous)

18. H2St
   Hydrogen sulfide [extracellular space] <=> Hydrogen sulfide [cytosol]
   Genes: none (spontaneous)

19. Potassium reversible transport  via proton symport
   H+ [extracellular space] + Potassium [extracellular space] => H+ [cytosol] + Potassium [cytosol]
   Genes: WP_084840108.1 or WP_084840504.1 or WP_084840890.1 or WP_084840965.1 or (WP_084840964.1 and WP_084840965.1)

20. Lactose transport via proton symport
   H+ [extracellular space] + Lactose [extracellular space] <=> H+ [cytosol] + Lactose [cytosol]

21. L lactate reversible transport via proton symport
   H+ [extracellular space] + L-Lactate [extracellular space] <=> H+ [cytosol] + L-Lactate [cytosol]

22. LYStiDF
   L-Lysine [extracellular space] <=> L-Lysine [cytosol]
   Genes: WP_013073442.1

23. Melibiose transport in via symport
   H+ [extracellular space] + Melibiose [extracellular space] => H+ [cytosol] + Melibiose [cytosol]

24. Sodium proton antiporter  HNA is 11
   Sodium [cytosol] + H+ [extracellular space] => H+ [cytosol] + Sodium [extracellular space]
   Genes: WP_057482990.1 or WP_084840239.1 or WP_084841167.1 or WP_084841168.1 or WP_084841169.1 or WP_084841170.1 or WP_084841171.1 or WP_084841172.1 or WP_084841173.1

25. Ammonia reversible transport
   Ammonium [extracellular space] <=> Ammonium [cytosol]
   Genes: WP_084842635.1 (can also be spontaneous)

26. O2 transport  diffusion
   O2 [extracellular space] <=> O2 [cytosol]
   Genes: none (spontaneous)

27. Phosphate reversible transport via symport
   H+ [extracellular space] + Phosphate [extracellular space] <=> H+ [cytosol] + Phosphate [cytosol]
   Genes: WP_084840424.1

28. L proline reversible transport via proton symport
   H+ [extracellular space] + L-Proline [extracellular space] <=> H+ [cytosol] + L-Proline [cytosol]
   Genes: WP_084840440.1

29. Na+/Proline-L symporter
   Sodium [extracellular space] + L-Proline [extracellular space] => Sodium [cytosol] + L-Proline [cytosol]
   Genes: WP_084842768.1

30. Pyridoxine transport via diffusion
   Pyridoxine [extracellular space] <=> Pyridoxine [cytosol]

31. SO4t4 2
   2 Sodium [extracellular space] + Sulfate [extracellular space] => 2 Sodium [cytosol] + Sulfate [cytosol]
   Genes: WP_084842470.1

32. Thiamine transport in via proton symport
   H+ [extracellular space] + Thiamin [extracellular space] => H+ [cytosol] + Thiamin [cytosol]

33. Urea transport via facilitate diffusion
   Urea [extracellular space] <=> Urea [cytosol]
   Genes: WP_084840381.1

34. Uridine transport in via proton symport
   H+ [extracellular space] + Uridine [extracellular space] => H+ [cytosol] + Uridine [cytosol]
   Genes: WP_084839688.1

35. Xanthosine transport in via proton symport
   H+ [extracellular space] + Xanthosine [extracellular space] <=> H+ [cytosol] + Xanthosine [cytosol]

36. Ornithine transport via diffusion
   Ornithine [extracellular space] <=> Ornithine [cytosol]
   Genes: WP_013073442.1

37. Putrescine/ornithine antiporter
   Ornithine [cytosol] + Putrescine [extracellular space] <=> Putrescine [cytosol] + Ornithine [extracellular space]
   Genes: WP_013072805.1

Genes: WP_084839973.1, WP_084839952.1, WP_013073442.1, WP_084840986.1, WP_084839688.1, WP_084842008.1, WP_084842345.1, WP_084842812.1, WP_084840381.1, WP_084840108.1, WP_084840504.1, WP_084840890.1, WP_084840965.1, WP_084840964.1, WP_057482990.1, WP_084840239.1, WP_084841167.1, WP_084841168.1, WP_084841169.1, WP_084841170.1, WP_084841171.1, WP_084841172.1, WP_084841173.1, WP_084842635.1, WP_084840424.1, WP_084840440.1, WP_084842768.1, WP_013072805.1, WP_084842470.1

Subsystem: Transport, extracellular